DTDP-L-rhamnose biosynthesis in Ferrovum myxofaciens

Class: Carbohydrate biosynthesis. Proteins placed by automatic annotation (unreviewed entries).

Member: dTDP-4-dehydrorhamnose 3,5-epimerase (EC 5.1.3.13). Genes: rmlC_2 (FEMY_19930, A0A8F3DSQ2), rmlC_1 (FEMY_16480, A0A8F3IJA5)
  dTDP-4-dehydro-6-deoxy-alpha-D-glucose = dTDP-4-dehydro-beta-L-rhamnose [RHEA:16969]
Member: dTDP-4-dehydrorhamnose reductase (EC 1.1.1.133). Genes: rmlD (FEMY_16470, A0A859AA13)
  dTDP-beta-L-rhamnose + NADP(+) = dTDP-4-dehydro-beta-L-rhamnose + NADPH + H(+) [RHEA:21796]
